# Protein modification > glycosylation > N-linked glycosylation > dolichol-phosphate-linked oligosaccharide precursor assembly > ALG13-ALG14 UDP-N-acetylglucosamine transferase heterodimer > catalytic component ALG13

Organism: Glycine max
Source: MapMan bin assignment (PLAZA 5.0)

Genes assigned to this bin (2):
- LOC100526989 (glycosyltransferase family protein)
- LOC100527305 (uncharacterized LOC100527305)

Identifier: 18.1.1.4.2.1
Parent bin: Protein modification > glycosylation > N-linked glycosylation > dolichol-phosphate-linked oligosaccharide precursor assembly > ALG13-ALG14 UDP-N-acetylglucosamine transferase heterodimer
